Phosphatidylethanolamine biosynthesis in Niveispirillum lacus

Class: Phospholipid metabolism. Proteins placed by automatic annotation (unreviewed entries).

Sub-pathway: phosphatidylethanolamine from CDP-diacylglycerol
Step 2 of 2: phosphatidylserine decarboxylase (EC 4.1.1.65). Genes: psd (CHU95_20590, A0A255YQP0)
  a 1,2-diacyl-sn-glycero-3-phospho-L-serine + H(+) = a 1,2-diacyl-sn-glycero-3-phosphoethanolamine + CO2 [RHEA:20828]
